Osmoregulated periplasmic glucan (OPG) biosynthesis in Modicisalibacter xianhensis

Class: Glycan metabolism. Proteins placed by automatic annotation (unreviewed entries).

Other members. Genes: opgD (SAMN04487959_10978, A0A1I3CT79), SAMN04487959_11050 (A0A1I3D6N5)
